DTDP-L-rhamnose biosynthesis in Streptomyces paradoxus

Class: Carbohydrate biosynthesis. Proteins placed by automatic annotation (unreviewed entries).

Member: dTDP-4-dehydrorhamnose 3,5-epimerase (EC 5.1.3.13). Genes: HNR57_006554 (A0A7W9TH53)
  dTDP-4-dehydro-6-deoxy-alpha-D-glucose = dTDP-4-dehydro-beta-L-rhamnose [RHEA:16969]
Other members. Genes: HNR57_006556 (A0A7W9TH52)
